EMBL GEMs Methyloprofundus sedimenti WF1: Folate Metabolism
Organism: Methyloprofundus sedimenti WF1
9 reactions and 11 genes.
The model file names no subsystems; reactions are grouped by the subsystem or pathway that their identifiers have in BiGG, VMH, KEGG or MetaCyc, so a group may be only a fragment of its pathway.

1. Dihydrofolate reductase
   7,8-Dihydrofolate + NADP+ <-> NADPH + Folate  (cytosol)
   Genes: WP_080521140.1

2. Formate-tetrahydrofolate ligase, EC 6.3.4.3
   ATP + Formate + 5,6,7,8-Tetrahydrofolate -> 10-Formyltetrahydrofolate + ADP + Phosphate  (cytosol)
   Genes: WP_080521684.1

3. Methenyltetrahydrofolate cyclohydrolase, EC 3.5.4.9
   H2O + 5,10-Methenyltetrahydrofolate <-> 10-Formyltetrahydrofolate + H+  (cytosol)
   Genes: WP_080521684.1 or WP_080521788.1

4. Glycolaldehyde dehydrogenase, EC 1.2.1.21
   Glycolaldehyde + H2O + NAD+ -> Glycolate + 2 H+ + NADH  (cytosol)
   Genes: WP_080521585.1 or WP_080522079.1

5. 2-amino-4-hydroxy-6-hydroxymethyldihydropteridine diphosphokinase
   ATP + 2 Amino 4 hydroxy 6 hydroxymethyl 7 8 dihydropteridine -> AMP + H+ + 2 Amino 4 hydroxy 6 hydroxymethyl 7 8 dihydropteridine diphosphate  (cytosol)
   Genes: WP_080521476.1 or WP_080524136.1

6. Dihydropteroate synthase, EC 2.5.1.15
   4-Aminobenzoate + 2 Amino 4 hydroxy 6 hydroxymethyl 7 8 dihydropteridine diphosphate -> Dihydropteroate + Diphosphate  (cytosol)
   Genes: WP_080522283.1

7. 5 10 methylenetetrahydrofolatereductase  NADPH, EC 1.5.1.20
   2 H+ + 5,10-Methylenetetrahydrofolate + NADPH -> 5-Methyltetrahydrofolate + NADP+  (cytosol)
   Genes: WP_080523267.1

8. 5 formethyltetrahydrofolate cyclo ligase, EC 6.3.3.2
   5-Formyltetrahydrofolate + ATP -> ADP + 5,10-Methenyltetrahydrofolate + Phosphate  (cytosol)
   Genes: WP_080522372.1

9. Tetrahydrofolate aminomethyltransferase, EC 2.1.2.10
   H2O + 5,10-Methenyltetrahydrofolate -> 5-Formyltetrahydrofolate + H+  (cytosol)
   Genes: WP_080521683.1